One carbon pool by folate - Argiope bruennichi (wasp spider)
KEGG pathway abru00670
Organism: Argiope bruennichi (wasp spider) (Eukaryotes > Animals > other Arthropods > Chelicerates)
Derived from the reference map by orthology, which does not show that the pathway is active here.
Class: Metabolism > Metabolism of cofactors and vitamins

## C1-unit interconversion, eukaryotes (module M00141, complete in this genome)
Step 1: Tetrahydrofolate <=> 5,10-Methylenetetrahydrofolate. 5,10-Methylenetetrahydrofolate + Glycine + H2O <=> Tetrahydrofolate + L-Serine (R00945, EC 2.1.2.1). Catalysed by glycine hydroxymethyltransferase: Shmt (129971528), 129960262.
Step 2: 5,10-Methylenetetrahydrofolate <=> 5,10-Methenyltetrahydrofolate. 5,10-Methylenetetrahydrofolate + NAD+ <=> 5,10-Methenyltetrahydrofolate + NADH (R01218, EC 1.5.1.15). Catalysed by methylenetetrahydrofolate dehydrogenase(NAD+) / 5,10-methenyltetrahydrofolate cyclohydrolase: Nmdmc (129957484).
Step 3: 5,10-Methenyltetrahydrofolate <=> 10-Formyltetrahydrofolate. 5,10-Methenyltetrahydrofolate + H2O <=> 10-Formyltetrahydrofolate + H+ (R01655, EC 3.5.4.9). Catalysed by methylenetetrahydrofolate dehydrogenase(NAD+) / 5,10-methenyltetrahydrofolate cyclohydrolase: Nmdmc.
Step 4: 10-Formyltetrahydrofolate <=> Tetrahydrofolate. Tetrahydrofolate + Formate + ATP <=> ADP + Orthophosphate + 10-Formyltetrahydrofolate (R00943, EC 6.3.4.3). Catalysed by monofunctional C1-tetrahydrofolate synthase, mitochondrial: pug (129966028).

## Further reactions
* Tetrahydrofolate <=> 5,10-Methylenetetrahydrofolate. [Protein]-S8-aminomethyldihydrolipoyllysine + Tetrahydrofolate <=> Dihydrolipoylprotein + 5,10-Methylenetetrahydrofolate + Ammonia (R04125, EC 2.1.2.10). Catalysed by glycine cleavage system T protein (aminomethyltransferase): 129960699, 129960882, 129960994.
* 5,10-Methylenetetrahydrofolate <=> Dihydrofolate. dUMP + 5,10-Methylenetetrahydrofolate <=> Dihydrofolate + dTMP (R02101, EC 2.1.1.45). Catalysed by thymidylate synthase: 129983621.
* Dihydrofolate <=> Tetrahydrofolate. Tetrahydrofolate + NAD+ <=> Dihydrofolate + NADH + H+ (R00936, EC 1.5.1.3). Catalysed by dihydrofolate reductase: Dhfr (129967382).
* Dihydrofolate <=> Tetrahydrofolate. Tetrahydrofolate + NADP+ <=> Dihydrofolate + NADPH + H+ (R00939, EC 1.5.1.3). Catalysed by dihydrofolate reductase: Dhfr.
* 5,10-Methenyltetrahydrofolate => Folinic acid. Folinic acid <=> 5,10-Methenyltetrahydrofolate + H2O (R02300, EC 2.1.2.10). Catalysed by glycine cleavage system T protein (aminomethyltransferase): 129960699, 129960882, 129960994.
* Folinic acid => 5,10-Methenyltetrahydrofolate. ATP + Folinic acid + H+ <=> ADP + Orthophosphate + 5,10-Methenyltetrahydrofolate (R02301, EC 6.3.3.2). Catalysed by 5-formyltetrahydrofolate cyclo-ligase: 129963206, 129976731.
* 5,10-Methenyltetrahydrofolate <=> 5-Formiminotetrahydrofolate. 5-Formiminotetrahydrofolate + H+ <=> 5,10-Methenyltetrahydrofolate + Ammonia (R02302, EC 4.3.1.4). Catalysed by glutamate formiminotransferase / formiminotetrahydrofolate cyclodeaminase: 129981881.
* 5-Formiminotetrahydrofolate <=> Tetrahydrofolate. 5-Formiminotetrahydrofolate + L-Glutamate <=> Tetrahydrofolate + N-Formimino-L-glutamate (R02287, EC 2.1.2.5). Catalysed by glutamate formiminotransferase / formiminotetrahydrofolate cyclodeaminase: 129981881.
* 5,10-Methenyltetrahydrofolate => Tetrahydrofolate. 5'-Phosphoribosylglycinamide + 5,10-Methenyltetrahydrofolate + H2O <=> 5'-Phosphoribosyl-N-formylglycinamide + Tetrahydrofolate (R04326, EC 2.1.2.2). Catalysed by phosphoribosylamine--glycine ligase / phosphoribosylglycinamide formyltransferase / phosphoribosylformylglycinamidine cyclo-ligase: Gart (129987946).
* Folinic acid => Tetrahydrofolate. Folinic acid + L-Glutamate <=> Tetrahydrofolate + N-Formyl-L-glutamate (R03189, EC 2.1.2.5). Catalysed by glutamate formiminotransferase / formiminotetrahydrofolate cyclodeaminase: 129981881.
* 10-Formyltetrahydrofolate => Tetrahydrofolate. 10-Formyltetrahydrofolate + NADP+ + H2O <=> Tetrahydrofolate + CO2 + NADPH + H+ (R00941, EC 1.5.1.6). Catalysed by formyltetrahydrofolate dehydrogenase: 129960259.
* 10-Formyltetrahydrofolate => Tetrahydrofolate. L-Methionyl-tRNA + 10-Formyltetrahydrofolate <=> Tetrahydrofolate + N-Formylmethionyl-tRNA (R03940, EC 2.1.2.9). Catalysed by methionyl-tRNA formyltransferase: 129971343.
* 10-Formyltetrahydrofolate <=> Tetrahydrofolate. 10-Formyltetrahydrofolate + 5'-Phosphoribosylglycinamide <=> Tetrahydrofolate + 5'-Phosphoribosyl-N-formylglycinamide (R04325, EC 2.1.2.2). Catalysed by phosphoribosylamine--glycine ligase / phosphoribosylglycinamide formyltransferase / phosphoribosylformylglycinamidine cyclo-ligase: Gart.
* 10-Formyltetrahydrofolate <=> Tetrahydrofolate. 10-Formyltetrahydrofolate + 1-(5'-Phosphoribosyl)-5-amino-4-imidazolecarboxamide <=> Tetrahydrofolate + 1-(5'-Phosphoribosyl)-5-formamido-4-imidazolecarboxamide (R04560, EC 2.1.2.3). Catalysed by phosphoribosylaminoimidazolecarboxamide formyltransferase / IMP cyclohydrolase: 129956920.
* Folate => Tetrahydrofolate. Tetrahydrofolate + 2 NAD+ <=> Folate + 2 NADH + 2 H+ (R00937, EC 1.5.1.3). Catalysed by dihydrofolate reductase: Dhfr.
* Folate => Tetrahydrofolate. Tetrahydrofolate + 2 NADP+ <=> Folate + 2 NADPH + 2 H+ (R00940, EC 1.5.1.3). Catalysed by dihydrofolate reductase: Dhfr.
* Folate <=> Dihydrofolate. Dihydrofolate + NAD+ <=> Folate + NADH + H+ (R02235, EC 1.5.1.3). Catalysed by dihydrofolate reductase: Dhfr.
* Folate <=> Dihydrofolate. Dihydrofolate + NADP+ <=> Folate + NADPH + H+ (R02236, EC 1.5.1.3). Catalysed by dihydrofolate reductase: Dhfr.

## Modules complete in this genome
* Methionine degradation (M00035)
* C1-unit interconversion, eukaryotes (M00141)
* Cysteine biosynthesis, homocysteine + serine => cysteine (M00338)
* Glycine cleavage system (M00621)
* Betaine metabolism, animals, betaine => glycine (M00974)
